A KEGG organism pathway
Organism: Flavobacterium soyae (Prokaryotes > Bacteria > Bacteroidota > Flavobacterium)
Genes are placed on KEGG's reference pathway by orthology. The organism may not use every step.
Only part of this genome's gene assignments is listed here.

Genes
* mnmA (AABD74_12190): tRNA-uridine 2-sulfurtransferase [K00566; EC 2.8.1.13]
* thiS (AABD74_07825): sulfur carrier protein [K03154]
* AABD74_20055: molybdenum cofactor biosynthesis protein MoaE [K03635; EC 2.8.1.12]
* moaA (AABD74_20045): GTP 3',8-cyclase [K03639; EC 4.1.99.22]
* AABD74_12745: cysteine desulfurase [K04487; EC 2.8.1.7]
* AABD74_18005: cysteine desulfurase [K04487; EC 2.8.1.7]

Name of this pathway: Sulfur relay system - Flavobacterium soyae
KEGG pathway fsf04122
Class: Genetic Information Processing > Folding, sorting and degradation

Ubiquitin and ubiquitin-like proteins (Ubls) are signalling messengers that control many cellular functions, such as cell proliferation, apoptosis, and DNA repair. It is suggested that Ub-protein modification evolved from prokaryotic sulfurtransfer systems. Molybdenum cofactor (Moco) and thiamin are sulfur-containing cofactors whose biosynthesis includes a key sulfur transfer step that uses unique sulfur carrier proteins, MoaD and ThiS. Ubiquitin, MoaD, and ThiS are all structurally related proteins whose C-termini are activated through adenylation by homologous E1-like enzymes. s2T biosynthesis may share similar chemistry with Moco and thiamin synthesis. In Saccharomyces cerevisiae, Urm1 and Uba4 function as part of a ubl protein conjugation system, though they have sequence homology to bacterial sulfur-transfer enzymes and the ability to function in sulfur transfer.
